MapMan bin: Amino acid metabolism > degradation > branched-chain amino acid > valine > 3-hydroxyisobutyrate dehydrogenase
Species: Oryza sativa Kitaake
Database: MapMan bin assignment (PLAZA 5.0)
Identifier: 4.2.7.6.1
Parent bin: Amino acid metabolism > degradation > branched-chain amino acid > valine

Genes assigned to this bin (1):
- OsKitaake06g252100
